AGORA2 Murimonas intestini DSM 26524: Galactose metabolism
Organism: Murimonas intestini DSM 26524
8 reactions and 39 genes.
Reactions are grouped by the subsystem they have in other AGORA2 strains.

reaction | equation | compartment | EC | gene rule | PMID
DDGALK: 2-dehydro-3-deoxygalactonokinase | 2-Dehydro-3-deoxy-D-galactonate + ATP -> 2-Dehydro-3-deoxy-D-galactonate 6-phosphate + ADP + H+ | cytoplasm | 2.7.1.58 | C7383_RS16215 | -
GLTPD: Galactitol-1-phosphate dehydrogenase | Galactitol 1-phosphate + NAD+ <-> H+ + NADH + D-Tagatose 6-phosphate | cytoplasm | 1.1.1.251 | C7383_RS22205 or C7383_RS17085 | -
LACZ: b-galactosidase | H2O + Lactose -> D-Galactose + D-glucose | cytoplasm | 3.2.1.23 | C7383_RS08650 or C7383_RS22765 or C7383_RS07650 or C7383_RS07655 or C7383_RS02845 or C7383_RS20970 or C7383_RS21325 or C7383_RS02770 or C7383_RS07645 or C7383_RS13865 or C7383_RS09335 or C7383_RS14745 or C7383_RS23850 or C7383_RS12440 or C7383_RS07640 or C7383_RS09490 or C7383_RS09160 or C7383_RS07515 or C7383_RS16485 or C7383_RS19250 or C7383_RS23875 or C7383_RS09515 or C7383_RS07630 or C7383_RS02810 or C7383_RS18885 or C7383_RS02720 or C7383_RS14310 or C7383_RS17580 or C7383_RS13860 or C7383_RS08645 | -
GALK: Galactokinase | ATP + D-Galactose -> ADP + D-galactopyranose 1-phosphate + H+ | cytoplasm | 2.7.1.6 | C7383_RS06310 | -
GALT: Galactose-1-Phosphate Uridylyltransferase | D-galactopyranose 1-phosphate + H+ + UTP <-> Diphosphate + UDP-D-galactose(2-) | cytoplasm | 2.7.7.10, 2.7.7.64 | C7383_RS06315 | -
UDPG4E: UDPglucose 4-Epimerase | UDPglucose <-> UDP-D-galactose(2-) | cytoplasm | 5.1.3.2 | C7383_RS04095 or C7383_RS00055 or C7383_RS22180 | -
UGLT: UDPglucose-Hexose-1-Phosphate Uridylyltransferase | D-galactopyranose 1-phosphate + UDPglucose <-> D-Glucose 1-phosphate + UDP-D-galactose(2-) | cytoplasm | 2.7.7.12 | - | -
TGBPA: Tagatose-bisphosphate aldolase | D-Tagatose 1,6-biphosphate <-> Dihydroxyacetone phosphate + Glyceraldehyde 3-phosphate | cytoplasm | 4.1.2.40 | C7383_RS17075 | -

Genes: C7383_RS16215, C7383_RS06310, C7383_RS06315, C7383_RS22205, C7383_RS17085, C7383_RS08650, C7383_RS22765, C7383_RS07650, C7383_RS07655, C7383_RS02845, C7383_RS20970, C7383_RS21325, C7383_RS02770, C7383_RS07645, C7383_RS13865, C7383_RS09335, C7383_RS14745, C7383_RS23850, C7383_RS12440, C7383_RS07640, C7383_RS09490, C7383_RS09160, C7383_RS07515, C7383_RS16485, C7383_RS19250, C7383_RS23875, C7383_RS09515, C7383_RS07630, C7383_RS02810, C7383_RS18885, C7383_RS02720, C7383_RS14310, C7383_RS17580, C7383_RS13860, C7383_RS08645, C7383_RS17075, C7383_RS04095, C7383_RS00055, C7383_RS22180